Glycerolipid metabolism - Staphylococcus carnosus subsp. carnosus
KEGG pathway sca00561
Organism: Staphylococcus carnosus subsp. carnosus (Prokaryotes > Bacteria > Bacilli > Staphylococcus)
Genes are placed on KEGG's reference pathway by orthology. The organism may not use every step.
Class: Metabolism > Lipid metabolism

Acylglycerol degradation (module M00098, partly present)
1) Triacylglycerol => 1,2-Diacyl-sn-glycerol. Triacylglycerol + H2O <=> 1,2-Diacyl-sn-glycerol + Fatty acid (R02250, EC 3.1.1.3). Catalysed by triacylglycerol lipase: geh'' (SCA_0132), lip (SCA_2396), geh' (SCA_0131).
2) 1,2-Diacyl-sn-glycerol => 1-Acylglycerol. 1,2-Diacyl-sn-glycerol + H2O <=> 1-Acylglycerol + Fatty acid (R02687, EC 3.1.1.3). Catalysed by triacylglycerol lipase: geh'', lip, geh'.
3) 1-Acylglycerol => Glycerol. Reaction R01351. No gene is listed for this step.

Further reactions
  1-Acyl-sn-glycerol 3-phosphate => Phosphatidate. Phosphatidate + CoA <=> 1-Acyl-sn-glycerol 3-phosphate + Acyl-CoA (R02241, EC 2.3.1.51). Catalysed by 1-acyl-sn-glycerol-3-phosphate acyltransferase: SCA_1333.
  Glycerol => sn-Glycerol 3-phosphate. ATP + Glycerol <=> ADP + sn-Glycerol 3-phosphate (R00847, EC 2.7.1.30). Catalysed by glycerol kinase: glpK (SCA_0949).
  Acyl phosphate + sn-Glycerol 3-phosphate => 1-Acyl-sn-glycerol 3-phosphate. Acyl phosphate + sn-Glycerol 3-phosphate <=> 1-Acyl-sn-glycerol 3-phosphate + Orthophosphate (R12241, EC 2.3.1.275). Catalysed by acyl phosphate:glycerol-3-phosphate acyltransferase: SCA_0994.
  1,2-Diacyl-sn-glycerol => Phosphatidate. ATP + 1,2-Diacyl-sn-glycerol <=> ADP + Phosphatidate (R02240, EC 2.7.1.107). Catalysed by diacylglycerol kinase (ATP): SCA_1470.
  1,2-Diacyl-sn-glycerol => 3-D-Glucosyl-1,2-diacylglycerol. UDP-glucose + 1,2-Diacyl-sn-glycerol <=> UDP + 3-D-Glucosyl-1,2-diacylglycerol (R02689, EC 2.4.1.315). Catalysed by processive 1,2-diacylglycerol beta-glucosyltransferase: SCA_0619.
  3-D-Glucosyl-1,2-diacylglycerol => Diglucosyldiacylglycerol. 3-D-Glucosyl-1,2-diacylglycerol + UDP-glucose <=> Diglucosyldiacylglycerol + UDP (R04377, EC 2.4.1.315). Catalysed by processive 1,2-diacylglycerol beta-glucosyltransferase: SCA_0619.
  Diglucosyldiacylglycerol => Glycerophosphoglycoglycerolipid. Phosphatidylglycerol + Diglucosyldiacylglycerol <=> 1,2-Diacyl-sn-glycerol + Glycerophosphoglycoglycerolipid (R05081, EC 2.7.8.20). Catalysed by lipoteichoic acid synthase: SCA_0366.
  alpha-Kojibiosyldiacylglycerol => Glycerophosphoglycoglycerolipid. Phosphatidylglycerol + alpha-Kojibiosyldiacylglycerol <=> 1,2-Diacyl-sn-glycerol + Glycerophosphoglycoglycerolipid (R10849, EC 2.7.8.20). Catalysed by lipoteichoic acid synthase: SCA_0366.
  Glycerone => Glycerone phosphate. Phosphoenolpyruvate + Glycerone <=> Pyruvate + Glycerone phosphate (R01012, EC 2.7.1.121). Catalysed by phosphoenolpyruvate---glycerone phosphotransferase subunit DhaK: SCA_2415, SCA_2113; phosphoenolpyruvate---glycerone phosphotransferase subunit DhaL: SCA_2414, SCA_2112; phosphoenolpyruvate---glycerone phosphotransferase subunit DhaM: SCA_2111.
  D-Glyceraldehyde <=> D-Glycerate. D-Glyceraldehyde + NAD+ + H2O <=> D-Glycerate + NADH + H+ (R01752, EC 1.2.1.3). Catalysed by aldehyde dehydrogenase (NAD+): SCA_1625, aldA (SCA_2103), aldA (SCA_2102).
  D-Glycerate => 2-Phospho-D-glycerate. D-Glycerate + ATP <=> 2-Phospho-D-glycerate + ADP (R08572, EC 2.7.1.165). Catalysed by glycerate 2-kinase: SCA_0390, SCA_2272.
  Acyl-[acyl-carrier protein] => Acyl phosphate. Acyl-[acyl-carrier protein] + Orthophosphate <=> Acyl phosphate + Acyl-carrier protein (R12240, EC 2.3.1.274). Catalysed by phosphate acyltransferase: plsX (SCA_0852).
